Pathway: O-Antigen nucleotide sugar biosynthesis - Burkholderia arboris
KEGG pathway bari00541
Organism: Burkholderia arboris (Prokaryotes > Bacteria > Betaproteobacteria > Burkholderia)
Projected from a reference pathway through KEGG orthologs, so not all of it need apply to this organism.
Class: Metabolism > Glycan biosynthesis and metabolism

ADP-LDmanHep biosynthesis, sedoheptulose-7P => ADP-LDmanHep (module M00064, complete in this genome):
1. Sedoheptulose 7-phosphate <=> D-glycero-beta-D-manno-Heptose 7-phosphate (R05645, EC 5.3.1.28). Catalysed by D-sedoheptulose 7-phosphate isomerase: NLX30_01190, NLX30_31960.
2. D-glycero-beta-D-manno-Heptose 7-phosphate => D-glycero-beta-D-manno-Heptose 1,7-bisphosphate. ATP + D-glycero-beta-D-manno-Heptose 7-phosphate <=> ADP + D-glycero-beta-D-manno-Heptose 1,7-bisphosphate (R05646, EC 2.7.1.167). Catalysed by D-glycero-beta-D-manno-heptose-7-phosphate kinase: rfaE1 (NLX30_05355).
3. D-glycero-beta-D-manno-Heptose 1,7-bisphosphate => D-glycero-beta-D-manno-Heptose 1-phosphate. D-glycero-beta-D-manno-Heptose 1,7-bisphosphate + H2O <=> D-glycero-beta-D-manno-Heptose 1-phosphate + Orthophosphate (R05647, EC 3.1.3.82). Catalysed by D-glycero-D-manno-heptose 1,7-bisphosphate phosphatase: gmhB (NLX30_15700), gmhB (NLX30_31950).
4. D-glycero-beta-D-manno-Heptose 1-phosphate => ADP-D-glycero-beta-D-manno-heptose. ATP + D-glycero-beta-D-manno-Heptose 1-phosphate <=> Diphosphate + ADP-D-glycero-beta-D-manno-heptose (R05644, EC 2.7.7.70). Catalysed by D-glycero-beta-D-manno-heptose 1-phosphate adenylyltransferase: rfaE2 (NLX30_16750).
5. ADP-D-glycero-beta-D-manno-heptose <=> ADP-L-glycero-beta-D-manno-heptose (R05176, EC 5.1.3.20). Catalysed by ADP-L-glycero-D-manno-heptose 6-epimerase: rfaD (NLX30_05360).

CMP-KDO biosynthesis, ribulose-5P => CMP-KDO (module M00063, complete in this genome):
1. D-Ribulose 5-phosphate <=> D-Arabinose 5-phosphate. D-Arabinose 5-phosphate <=> D-Ribulose 5-phosphate (R01530, EC 5.3.1.13). Catalysed by arabinose-5-phosphate isomerase: NLX30_16130.
2. D-Arabinose 5-phosphate => 3-Deoxy-D-manno-octulosonate 8-phosphate. 3-Deoxy-D-manno-octulosonate 8-phosphate + Orthophosphate <=> Phosphoenolpyruvate + D-Arabinose 5-phosphate + H2O (R03254, EC 2.5.1.55). Catalysed by 2-dehydro-3-deoxyphosphooctonate aldolase (KDO 8-P synthase): kdsA (NLX30_12340).
3. 3-Deoxy-D-manno-octulosonate 8-phosphate => 3-Deoxy-D-manno-octulosonate. 3-Deoxy-D-manno-octulosonate 8-phosphate + H2O <=> 3-Deoxy-D-manno-octulosonate + Orthophosphate (R03350, EC 3.1.3.45). Catalysed by 3-deoxy-D-manno-octulosonate 8-phosphate phosphatase (KDO 8-P phosphatase): NLX30_16135.
4. 3-Deoxy-D-manno-octulosonate => CMP-3-deoxy-D-manno-octulosonate. CTP + 3-Deoxy-D-manno-octulosonate <=> Diphosphate + CMP-3-deoxy-D-manno-octulosonate (R03351, EC 2.7.7.38). Catalysed by 3-deoxy-manno-octulosonate cytidylyltransferase (CMP-KDO synthetase): kdsB (NLX30_14920).

dTDP-L-Rha biosynthesis, Glc-1P => dTDP-L-Rha (module M00793, complete in this genome):
1. D-Glucose 1-phosphate => dTDP-glucose. dTTP + D-Glucose 1-phosphate <=> Diphosphate + dTDP-glucose (R02328, EC 2.7.7.24). Catalysed by glucose-1-phosphate thymidylyltransferase: rfbA (NLX30_04300).
2. dTDP-glucose => dTDP-4-oxo-6-deoxy-D-glucose. dTDP-glucose <=> dTDP-4-oxo-6-deoxy-D-glucose + H2O (R06513, EC 4.2.1.46). Catalysed by dTDP-glucose 4,6-dehydratase: rfbB (NLX30_04295).
3. dTDP-4-oxo-6-deoxy-D-glucose <=> dTDP-4-dehydro-beta-L-rhamnose (R06514, EC 5.1.3.13). Catalysed by dTDP-4-dehydrorhamnose 3,5-epimerase: rfbC (NLX30_04305).
4. dTDP-4-dehydro-beta-L-rhamnose => dTDP-L-rhamnose. dTDP-L-rhamnose + NADP+ <=> dTDP-4-dehydro-beta-L-rhamnose + NADPH + H+ (R02777, EC 1.1.1.133). Catalysed by dTDP-4-dehydrorhamnose reductase: rfbD (NLX30_04310), NLX30_35280.

GDP-DDmanHep biosynthesis, sedoheptulose-7P => GDP-DDmanHep (module M01028, complete in this genome):
1. Sedoheptulose 7-phosphate <=> D-glycero-alpha-D-manno-Heptose 7-phosphate (R09769, EC 5.3.1.28). Catalysed by D-sedoheptulose 7-phosphate isomerase: NLX30_01190, NLX30_31960.
2. D-glycero-alpha-D-manno-Heptose 7-phosphate => D-glycero-alpha-D-manno-Heptose 1,7-bisphosphate. D-glycero-alpha-D-manno-Heptose 7-phosphate + ATP <=> D-glycero-alpha-D-manno-Heptose 1,7-bisphosphate + ADP (R09770, EC 2.7.1.168). Catalysed by D-glycero-alpha-D-manno-heptose-7-phosphate kinase: NLX30_31965.
3. D-glycero-alpha-D-manno-Heptose 1,7-bisphosphate => D-glycero-alpha-D-manno-Heptose 1-phosphate. D-glycero-alpha-D-manno-Heptose 1,7-bisphosphate + H2O <=> D-glycero-alpha-D-manno-Heptose 1-phosphate + Orthophosphate (R09771, EC 3.1.3.83). Catalysed by D-glycero-D-manno-heptose 1,7-bisphosphate phosphatase: gmhB.
4. D-glycero-alpha-D-manno-Heptose 1-phosphate => GDP-D-glycero-alpha-D-manno-heptose. D-glycero-alpha-D-manno-Heptose 1-phosphate + GTP <=> GDP-D-glycero-alpha-D-manno-heptose + Diphosphate (R09772, EC 2.7.7.71). Catalysed by D-glycero-alpha-D-manno-heptose 1-phosphate guanylyltransferase: NLX30_31955.

GDP-6-deoxy-Tal biosynthesis, GDP-Man => GDP-6-deoxy-Tal (module M01019, complete in this genome):
1. GDP-mannose => GDP-4-dehydro-6-deoxy-D-mannose. GDP-mannose <=> GDP-4-dehydro-6-deoxy-D-mannose + H2O (R00888, EC 4.2.1.47). Catalysed by GDPmannose 4,6-dehydratase: gmd (NLX30_03755), gmd (NLX30_33410).
2. GDP-4-dehydro-6-deoxy-D-mannose => GDP-6-deoxy-D-talose. GDP-6-deoxy-D-talose + NAD+ <=> GDP-4-dehydro-6-deoxy-D-mannose + NADH + H+ (R03396, EC 1.1.1.135). Catalysed by GDP-6-deoxy-D-talose 4-dehydrogenase: NLX30_03770. Alternatively: GDP-6-deoxy-D-talose + NADP+ <=> GDP-4-dehydro-6-deoxy-D-mannose + NADPH + H+ (R03398, EC 1.1.1.135). Catalysed by GDP-6-deoxy-D-talose 4-dehydrogenase: NLX30_03770.

UDP-ManNAcA biosynthesis, UDP-GlcNAc => UDP-ManNAcA (module M01014, complete in this genome):
1. UDP-N-acetyl-alpha-D-glucosamine <=> UDP-N-acetyl-D-mannosamine (R00420, EC 5.1.3.14). Catalysed by UDP-N-acetylglucosamine 2-epimerase (non-hydrolysing): wecB (NLX30_06915), wecB (NLX30_21290).
2. UDP-N-acetyl-D-mannosamine => UDP-N-acetyl-D-mannosaminouronate. UDP-N-acetyl-D-mannosamine + 2 NAD+ + H2O <=> UDP-N-acetyl-D-mannosaminouronate + 2 NADH + 2 H+ (R03317, EC 1.1.1.336). Catalysed by UDP-N-acetyl-D-mannosaminuronic acid dehydrogenase: wecC (NLX30_21285).

Und-P-alpha-L-Ara4N biosynthesis, UDP-Glc => UDP-L-Ara4FN => Und-P-alpha-L-Ara4N (module M00761, partly present):
1. UDP-glucose => UDP-glucuronate. UDP-glucose + H2O + 2 NAD+ <=> UDP-glucuronate + 2 NADH + 2 H+ (R00286, EC 1.1.1.22). Catalysed by UDPglucose 6-dehydrogenase: NLX30_05350, NLX30_18395.
2. UDP-glucuronate => UDP-L-Ara4O. Reaction R07658. No gene is listed for this step.
3. UDP-L-Ara4O => UDP-L-Ara4N. Reaction R07659. No gene is listed for this step.
4. UDP-L-Ara4N => UDP-L-Ara4FN. Reaction R07660. No gene is listed for this step.
5. UDP-L-Ara4FN => Undecaprenyl phosphate alpha-L-Ara4FN. UDP-L-Ara4FN + di-trans,poly-cis-Undecaprenyl phosphate <=> Undecaprenyl phosphate alpha-L-Ara4FN + UDP (R07661, EC 2.4.2.53). Catalysed by undecaprenyl-phosphate 4-deoxy-4-formamido-L-arabinose transferase: NLX30_10940.
6. Undecaprenyl phosphate alpha-L-Ara4FN => Undecaprenyl phosphate alpha-L-Ara4N. Undecaprenyl phosphate alpha-L-Ara4FN + H2O <=> Undecaprenyl phosphate alpha-L-Ara4N + Formate (R07662, EC 3.5.1.-). Catalysed by undecaprenyl phosphate-alpha-L-ara4FN deformylase: NLX30_10955.

Further reactions:
* CDP-4-dehydro-6-deoxy-D-glucose => CDP-4-dehydro-3,6-dideoxy-D-glucose. CDP-4-dehydro-3,6-dideoxy-D-glucose + NAD+ + H2O <=> CDP-4-dehydro-6-deoxy-D-glucose + NADH + H+ (R03391, EC 1.17.1.1). Catalysed by CDP-4-dehydro-6-deoxyglucose reductase, E3: NLX30_14625.
* CDP-4-dehydro-6-deoxy-D-glucose => CDP-4-dehydro-3,6-dideoxy-D-glucose. CDP-4-dehydro-3,6-dideoxy-D-glucose + NADP+ + H2O <=> CDP-4-dehydro-6-deoxy-D-glucose + NADPH + H+ (R03392, EC 1.17.1.1). Catalysed by CDP-4-dehydro-6-deoxyglucose reductase, E3: NLX30_14625.
* dTDP-4-oxo-6-deoxy-D-glucose => dTDP-4-amino-4,6-dideoxy-D-glucose. dTDP-4-amino-4,6-dideoxy-D-glucose + 2-Oxoglutarate <=> dTDP-4-oxo-6-deoxy-D-glucose + L-Glutamate (R02773, EC 2.6.1.33). Catalysed by dTDP-4-amino-4,6-dideoxy-D-glucose transaminase: vioA (NLX30_00910).
* D-Mannose 1-phosphate <=> GDP-mannose. GTP + D-Mannose 1-phosphate <=> Diphosphate + GDP-mannose (R00885, EC 2.7.7.13). Catalysed by mannose-1-phosphate guanylyltransferase / mannose-6-phosphate isomerase: NLX30_03735, NLX30_18405, NLX30_31900.
* D-Glucose 1-phosphate <=> UDP-glucose. UTP + D-Glucose 1-phosphate <=> Diphosphate + UDP-glucose (R00289, EC 2.7.7.9). Catalysed by UTP--glucose-1-phosphate uridylyltransferase: galU (NLX30_07750), galU (NLX30_33375).
* N-Acetyl-alpha-D-glucosamine 1-phosphate => UDP-N-acetyl-alpha-D-glucosamine. UTP + N-Acetyl-alpha-D-glucosamine 1-phosphate <=> Diphosphate + UDP-N-acetyl-alpha-D-glucosamine (R00416, EC 2.7.7.23). Catalysed by bifunctional UDP-N-acetylglucosamine pyrophosphorylase / glucosamine-1-phosphate N-acetyltransferase: glmU (NLX30_17145).

Compounds on the reference map, across all species:
UDP-glucose; UDP-N-acetyl-alpha-D-glucosamine; GDP-mannose; D-Glucose 1-phosphate; CMP-N-acetylneuraminate; UDP-glucuronate; D-Ribulose 5-phosphate; UDP-N-acetyl-D-galactosamine; N-Acetylneuraminate; D-Mannose 6-phosphate; GDP-L-fucose; CDP-glucose; D-Mannose 1-phosphate; N-Acetyl-D-mannosamine; dTDP-4-dehydro-beta-L-rhamnose; dTDP-glucose; Ferricytochrome b5; Ferrocytochrome b5; D-Arabinose 5-phosphate; UDP-N-acetyl-D-mannosamine; 3-Deoxy-D-manno-octulosonate; CDP-4-dehydro-6-deoxy-D-glucose; GDP-4-dehydro-6-deoxy-D-mannose; CDP-abequose; UDP-L-rhamnose; UDP-L-iduronate; GDP-6-deoxy-D-talose; GDP-6-deoxy-D-mannose; dTDP-6-deoxy-beta-L-talose; dTDP-L-rhamnose; N-Glycoloyl-neuraminate; CDP-3,6-dideoxy-D-glucose; CDP-3,6-dideoxy-D-mannose; CMP-N-glycoloylneuraminate; UDP-4-dehydro-6-deoxy-D-glucose; CMP-3-deoxy-D-manno-octulosonate; N-Acetyl-D-mannosamine 6-phosphate; dTDP-4-amino-4,6-dideoxy-D-glucose; CDP-4-dehydro-3,6-dideoxy-D-glucose; dTDP-4-amino-4,6-dideoxy-D-galactose; 3-Deoxy-D-manno-octulosonate 8-phosphate; N-Acetyl-alpha-D-glucosamine 1-phosphate; UDP-N-acetyl-2-amino-2-deoxy-D-glucuronate; UDP-2-acetamido-4-dehydro-2,6-dideoxyglucose; UDP-2-acetamido-4-amino-2,4,6-trideoxy-alpha-D-glucose; Sedoheptulose 7-phosphate; dTDP-4-acetamido-4,6-dideoxy-D-glucose; UDP-N-acetyl-D-mannosaminouronate; N-Acetylneuraminate 9-phosphate; ADP-D-glycero-beta-D-manno-heptose; ADP-L-glycero-beta-D-manno-heptose; dTDP-D-fucose; D-glycero-beta-D-manno-Heptose 7-phosphate; D-glycero-beta-D-manno-Heptose 1-phosphate; D-glycero-beta-D-manno-Heptose 1,7-bisphosphate; dTDP-4-oxo-6-deoxy-D-glucose; dTDP-3-oxo-6-deoxy-D-glucose; dTDP-3-amino-3,6-dideoxy-D-glucose; UDP-N-acetyl-D-galactosaminuronic acid; UDP-L-Ara4N; UDP-L-Ara4FN; UDP-L-Ara4O; Undecaprenyl phosphate alpha-L-Ara4FN; Undecaprenyl phosphate alpha-L-Ara4N; CDP-4-dehydro-3,6-dideoxy-D-glucose epimer; CDP-ascarylose; UDP-4-keto-rhamnose; UDP-2,3-diacetamido-2,3-dideoxy-alpha-D-glucuronate; UDP-2,3-diacetamido-2,3-dideoxy-alpha-D-mannuronate; UDP-2-acetamido-2,6-dideoxy-beta-L-arabino-hexos-4-ulose; D-glycero-alpha-D-manno-Heptose 7-phosphate; D-glycero-alpha-D-manno-Heptose 1,7-bisphosphate; D-glycero-alpha-D-manno-Heptose 1-phosphate; GDP-D-glycero-alpha-D-manno-heptose; dTDP-3-amino-3,6-dideoxy-alpha-D-galactopyranose; dTDP-3-dehydro-6-deoxy-alpha-D-galactopyranose; UDP-4-amino-4,6-dideoxy-N-acetyl-beta-L-altrosamine; UDP-2,4-bis(acetamido)-2,4,6-trideoxy-beta-L-altropyranose; 2,4-Bis(acetamido)-2,4,6-trideoxy-beta-L-altropyranose; Pseudaminic acid; CMP-pseudaminic acid; dTDP-3-acetamido-3,6-dideoxy-alpha-D-galactopyranose; UDP-N,N'-diacetylbacillosamine; UDP-2-acetamido-3-amino-2,3-dideoxy-alpha-D-glucuronate; UDP-2-acetamido-2-deoxy-alpha-D-ribo-hex-3-uluronate; dTDP-4-acetamido-4,6-dideoxy-alpha-D-galactose; N,N'-Diacetyllegionaminate; CMP-N,N'-diacetyllegionaminate; 2,4-Diacetamido-2,4,6-trideoxy-D-mannopyranose; GDP-4-dehydro-3,6-dideoxy-alpha-D-mannose; GDP-beta-L-colitose; GDP-4-amino-4,6-dideoxy-alpha-D-mannose; GDP-4-acetamido-4,6-dideoxy-alpha-D-mannose; dTDP-alpha-D-fucofuranose; UDP-2-acetamido-2,6-dideoxy-beta-L-talose; UDP-2-acetamido-2,6-dideoxy-beta-L-lyxo-4-hexulose; UDP-N-acetyl-beta-L-fucosamine; 3-Deoxy-D-glycero-D-galacto-non-2-ulopyranosonate; 3-Deoxy-D-glycero-D-galacto-non-2-ulopyranosonate 9-phosphate; CMP-3-deoxy-D-glycero-D-galacto-non-2-ulopyranosonate; UDP-2-acetamido-2-deoxy-alpha-D-galacturonamide; UDP-2,3-dideoxy-2-acetamido-3-acetamidino-alpha-D-mannuronic acid; UDP-2-acetamido-4-(D-alanylamino)-2,4,6-trideoxy-alpha-D-glucopyranose; UDP-2-acetamido-4-(D-alanylamino)-2,4,6-trideoxy-alpha-D-mannopyranose; 2-Acetamido-4-(D-alanylamino)-2,4,6-trideoxy-D-mannopyranose; 5-N-Acetyl-7-N-(D-alanyl)-legionaminic acid; CMP-5-N-acetyl-7-N-(D-alanyl)-legionaminic acid; UDP-2,4-diacetamido-2,4,6-trideoxy-beta-L-idose; UDP-2,4-diacetamido-2,4,6-trideoxy-beta-L-gulose; 2,4-Diacetamido-2,4,6-trideoxy-beta-L-gulose; 5,7-Diacetamido-3,5,7,9-tetradeoxy-L-glycero-D-galacto-non-2-ulosonic acid; CMP-5,7-diacetamido-3,5,7,9-tetradeoxy-L-glycero-D-galacto-non-2-ulosonic acid; dTDP-3-acetamido-3,6-dideoxy-alpha-D-glucose; UDP-2-acetamido-2,6-dideoxy-alpha-D-galactose; UDP-2-acetamido-2,6-dideoxy-alpha-D-glucose; UDP-2,6-dideoxy-2-acetamidino-beta-L-galactose; UDP-4-amino-4,6-dideoxy-N-acetyl-beta-L-idosamine; GDP-N-formyl-alpha-D-perosamine; UDP-2-acetamido-4-amino-2,4,6-trideoxy-D-galactose; UDP-2-acetamido-2-deoxy-L-altruronic acid; UDP-N-acetyl-alpha-D-xylosamine; UDP-yelosamine

Modules complete in this genome:
* CMP-KDO biosynthesis, ribulose-5P => CMP-KDO (M00063)
* ADP-LDmanHep biosynthesis, sedoheptulose-7P => ADP-LDmanHep (M00064)
* dTDP-L-Rha biosynthesis, Glc-1P => dTDP-L-Rha (M00793)
* GDP-DDmanHep biosynthesis, sedoheptulose-7P => GDP-DDmanHep (M01028)
* UDP-ManNAcA biosynthesis, UDP-GlcNAc => UDP-ManNAcA (M01014)
* GDP-6-deoxy-Tal biosynthesis, GDP-Man => GDP-6-deoxy-Tal (M01019)

Related pathways:
* Pentose phosphate pathway; Fructose and mannose metabolism; Amino sugar and nucleotide sugar metabolism; Lipopolysaccharide biosynthesis
